Nicotinate and nicotinamide metabolism - Comamonas serinivorans
KEGG pathway cser00760
Organism: Comamonas serinivorans (Prokaryotes > Bacteria > Betaproteobacteria > Comamonas)
The steps and any description are KEGG's general ones. This genome's genes are matched to them by orthology.
Class: Metabolism > Metabolism of cofactors and vitamins

NAD biosynthesis, aspartate => quinolinate => NAD (module M00115, partly present)
Step 1: L-Aspartate => Iminoaspartate. L-Aspartate + Oxygen <=> Iminoaspartate + Hydrogen peroxide (R00481, EC 1.4.3.16). Catalysed by L-aspartate oxidase: CCO03_09970.
Step 2: Iminoaspartate => Quinolinate. Quinolinate + 2 H2O + Orthophosphate <=> Iminoaspartate + Glycerone phosphate (R04292, EC 2.5.1.72). Catalysed by quinolinate synthase: CCO03_09965.
Step 3: Quinolinate => Nicotinate D-ribonucleotide. Nicotinate D-ribonucleotide + Diphosphate + CO2 <=> Quinolinate + 5-Phospho-alpha-D-ribose 1-diphosphate (R03348, EC 2.4.2.19). Catalysed by nicotinate-nucleotide pyrophosphorylase (carboxylating): CCO03_16400.
Step 4: Nicotinate D-ribonucleotide <=> Deamino-NAD+. ATP + Nicotinate D-ribonucleotide <=> Diphosphate + Deamino-NAD+ (R03005, EC 2.7.7.1). Catalysed by bifunctional NMN adenylyltransferase/nudix hydrolase: CCO03_16365.
Step 5: Deamino-NAD+ => NAD+. ATP + Deamino-NAD+ + L-Glutamine + H2O <=> AMP + Diphosphate + NAD+ + L-Glutamate (R00257, EC 6.3.5.1). Catalysed by NAD+ synthase (glutamine-hydrolysing): CCO03_16375.

Further reactions
* Succinate semialdehyde => Succinate. Succinate semialdehyde + NAD+ + H2O <=> Succinate + NADH + H+ (R00713, EC 1.2.1.16). Catalysed by succinate-semialdehyde dehydrogenase / glutarate-semialdehyde dehydrogenase: CCO03_16340.
* Succinate semialdehyde => Succinate. Succinate semialdehyde + NADP+ + H2O <=> Succinate + NADPH + H+ (R00714, EC 1.2.1.16, 1.2.1.79). Catalysed by succinate-semialdehyde dehydrogenase / glutarate-semialdehyde dehydrogenase: CCO03_16340.
* Nicotinate D-ribonucleotide <=> Nicotinate. Nicotinate D-ribonucleotide + Diphosphate + ADP + Orthophosphate <=> Nicotinate + 5-Phospho-alpha-D-ribose 1-diphosphate + ATP + H2O + H+ (R01724, EC 6.3.4.21). Catalysed by nicotinate phosphoribosyltransferase: CCO03_16380, CCO03_09570.
* Nicotinate D-ribonucleotide => Nicotinate D-ribonucleoside. Nicotinate D-ribonucleotide + H2O <=> Nicotinate D-ribonucleoside + Orthophosphate (R03346, EC 3.1.3.5). Catalysed by 5'-nucleotidase: CCO03_07000; 5'/3'-nucleotidase: CCO03_14110.
* Nicotinamide D-ribonucleotide <=> NAD+. ATP + Nicotinamide D-ribonucleotide <=> Diphosphate + NAD+ (R00137, EC 2.7.7.1). Catalysed by bifunctional NMN adenylyltransferase/nudix hydrolase: CCO03_16365.
* NAD+ => NADP+. ATP + NAD+ <=> ADP + NADP+ (R00104, EC 2.7.1.23). Catalysed by NAD+ kinase: CCO03_16420.
* NAD+ => Nicotinamide. NAD+ + Histone N6-acetyl-L-lysine + H2O <=> Nicotinamide + Histone-L-lysine + O-Acetyl-ADP-ribose + H+ (R10633, EC 2.3.1.286). Catalysed by NAD-dependent protein deacetylase/lipoamidase: CCO03_08140.
* NAD+ => Nicotinamide. NAD+ + Protein N6-acetyl-L-lysine + H2O <=> Nicotinamide + Protein lysine + O-Acetyl-ADP-ribose + H+ (R10634, EC 2.3.1.286). Catalysed by NAD-dependent protein deacetylase/lipoamidase: CCO03_08140.
* Nicotinamide D-ribonucleotide => Nicotinate D-ribonucleotide. Nicotinamide D-ribonucleotide + H2O <=> Nicotinate D-ribonucleotide + Ammonia (R02322, EC 3.5.1.42). Catalysed by nicotinamide-nucleotide amidase: CCO03_00135.
* Nicotinamide D-ribonucleotide => Nicotinamide-beta-riboside. Nicotinamide D-ribonucleotide + H2O <=> Nicotinamide-beta-riboside + Orthophosphate (R02323, EC 3.1.3.5). Catalysed by 5'-nucleotidase: CCO03_07000; 5'/3'-nucleotidase: CCO03_14110.
